# Protein modification > phosphorylation > TKL protein kinase superfamily > G-Lectin protein kinase families

Organism: Calamus simplicifolius
Source: MapMan bin assignment (PLAZA 5.0)

Protein modification > phosphorylation > TKL protein kinase superfamily > G-Lectin protein kinase families > protein kinase (SD-1) (37):
CALSI_Maker00000812, CALSI_Maker00000875, CALSI_Maker00004416, CALSI_Maker00004419, CALSI_Maker00004421, CALSI_Maker00005503, CALSI_Maker00005506, CALSI_Maker00005507, CALSI_Maker00005508, CALSI_Maker00005702, CALSI_Maker00005710, CALSI_Maker00005711, CALSI_Maker00005744, CALSI_Maker00006468, CALSI_Maker00008423, CALSI_Maker00009813, CALSI_Maker00012768, CALSI_Maker00018750, CALSI_Maker00018782, CALSI_Maker00020074, CALSI_Maker00020077, CALSI_Maker00022330, CALSI_Maker00022427, CALSI_Maker00022428, CALSI_Maker00022913,
CALSI_Maker00025823, CALSI_Maker00026445, CALSI_Maker00027801, CALSI_Maker00031096, CALSI_Maker00031494, CALSI_Maker00038098, CALSI_Maker00039581, CALSI_Maker00039582, CALSI_Maker00039595, CALSI_Maker00043467, CALSI_Maker00043470, CALSI_Maker00043476

Protein modification > phosphorylation > TKL protein kinase superfamily > G-Lectin protein kinase families > protein kinase (SD-2) (43):
CALSI_Maker00029345, CALSI_Maker00009733, CALSI_Maker00022745, CALSI_Maker00041891, CALSI_Maker00039882, CALSI_Maker00005352, CALSI_Maker00009433, CALSI_Maker00003563, CALSI_Maker00039666, CALSI_Maker00022743, CALSI_Maker00032102, CALSI_Maker00026310, CALSI_Maker00036273, CALSI_Maker00021261, CALSI_Maker00028191, CALSI_Maker00024346, CALSI_Maker00010408, CALSI_Maker00044087, CALSI_Maker00000442, CALSI_Maker00022913, CALSI_Maker00041241, CALSI_Maker00030373, CALSI_Maker00024782, CALSI_Maker00000812, CALSI_Maker00043412,
CALSI_Maker00028173, CALSI_Maker00003972, CALSI_Maker00001839, CALSI_Maker00019822, CALSI_Maker00022330, CALSI_Maker00009744, CALSI_Maker00020278, CALSI_Maker00003586, CALSI_Maker00028646, CALSI_Maker00031140, CALSI_Maker00034299, CALSI_Maker00018130, CALSI_Maker00029341, CALSI_Maker00024347, CALSI_Maker00012104, CALSI_Maker00019505, CALSI_Maker00031623, CALSI_Maker00029218

Identifier: 18.4.1.24
Parent bin: Protein modification > phosphorylation > TKL protein kinase superfamily
Child terms with annotated genes: Protein modification > phosphorylation > TKL protein kinase superfamily > G-Lectin protein kinase families > protein kinase (SD-1) (37); Protein modification > phosphorylation > TKL protein kinase superfamily > G-Lectin protein kinase families > protein kinase (SD-2) (43)
